Monobactam biosynthesis - Bradyrhizobium sediminis
KEGG pathway bsei00261
Organism: Bradyrhizobium sediminis (Prokaryotes > Bacteria > Alphaproteobacteria > Bradyrhizobium)
Genes are placed on KEGG's reference pathway by orthology. The organism may not use every step.
Only part of this genome's gene assignments is listed here.
Class: Metabolism > Biosynthesis of other secondary metabolites

[Reactions]
* L-Aspartate => 4-Phospho-L-aspartate. ATP + L-Aspartate <=> ADP + 4-Phospho-L-aspartate (R00480, EC 2.7.2.4). Catalysed by aspartate kinase: KMZ68_25230.
* Sulfate => Adenylyl sulfate. ATP + Sulfate <=> Diphosphate + Adenylyl sulfate (R00529, EC 2.7.7.4). Catalysed by bifunctional enzyme CysN/CysC: cysC (KMZ68_23250); sulfate adenylyltransferase subunit 2: KMZ68_23245.
* Pyruvate + L-Aspartate 4-semialdehyde => (2S,4S)-4-Hydroxy-2,3,4,5-tetrahydrodipicolinate. L-Aspartate 4-semialdehyde + Pyruvate <=> (2S,4S)-4-Hydroxy-2,3,4,5-tetrahydrodipicolinate + H2O (R10147, EC 4.3.3.7). Catalysed by 4-hydroxy-tetrahydrodipicolinate synthase: KMZ68_16360.
* (2S,4S)-4-Hydroxy-2,3,4,5-tetrahydrodipicolinate => 2,3,4,5-Tetrahydrodipicolinate. 2,3,4,5-Tetrahydrodipicolinate + NAD+ + H2O <=> (2S,4S)-4-Hydroxy-2,3,4,5-tetrahydrodipicolinate + NADH + H+ (R04198, EC 1.17.1.8). Catalysed by 4-hydroxy-tetrahydrodipicolinate reductase: dapB (KMZ68_00735).
* (2S,4S)-4-Hydroxy-2,3,4,5-tetrahydrodipicolinate => 2,3,4,5-Tetrahydrodipicolinate. 2,3,4,5-Tetrahydrodipicolinate + NADP+ + H2O <=> (2S,4S)-4-Hydroxy-2,3,4,5-tetrahydrodipicolinate + NADPH + H+ (R04199, EC 1.17.1.8). Catalysed by 4-hydroxy-tetrahydrodipicolinate reductase: dapB.

[Other genes on the map]
* KMZ68_01645: aspartate-semialdehyde dehydrogenase [K00133; EC 1.2.1.11]
* KMZ68_14310: aspartate-semialdehyde dehydrogenase [K00133; EC 1.2.1.11]
